Regulon: AHYPO_019216 targets
Species: Amaranthus hypochondriacus
Database: PlantRegMap
Method: promoter scan with the factor's binding motif, no further support

Genes with the motif in their promoter (371):
AHYPO_000164, AHYPO_000198, AHYPO_000244, AHYPO_000428, AHYPO_000481, AHYPO_000485, AHYPO_000596, AHYPO_000652, AHYPO_000667, AHYPO_000867, AHYPO_000973, AHYPO_001035, AHYPO_001074, AHYPO_001147, AHYPO_001334, AHYPO_001367, AHYPO_001453, AHYPO_001538, AHYPO_001655, AHYPO_001660, AHYPO_001669, AHYPO_001707, AHYPO_001714, AHYPO_001751, AHYPO_001760,
AHYPO_001792, AHYPO_001807, AHYPO_001898, AHYPO_002067, AHYPO_002124, AHYPO_002143, AHYPO_002210, AHYPO_002217, AHYPO_002218, AHYPO_002228, AHYPO_002286, AHYPO_002337, AHYPO_002453, AHYPO_002471, AHYPO_002487, AHYPO_002550, AHYPO_002553, AHYPO_002795, AHYPO_002801, AHYPO_003041, AHYPO_003180, AHYPO_003248, AHYPO_003266, AHYPO_003329, AHYPO_003345,
AHYPO_003441, AHYPO_003451, AHYPO_003507, AHYPO_003522, AHYPO_003589, AHYPO_003655, AHYPO_003656, AHYPO_003708, AHYPO_003730, AHYPO_003801, AHYPO_003847, AHYPO_003943, AHYPO_003944, AHYPO_003946, AHYPO_003987, AHYPO_004085, AHYPO_004142, AHYPO_004170, AHYPO_004171, AHYPO_004176, AHYPO_004195, AHYPO_004212, AHYPO_004227, AHYPO_004243, AHYPO_004245,
AHYPO_004305, AHYPO_004336, AHYPO_004400, AHYPO_004518, AHYPO_004707, AHYPO_004854, AHYPO_004905, AHYPO_004951, AHYPO_004974, AHYPO_004999, AHYPO_005000, AHYPO_005004, AHYPO_005082, AHYPO_005169, AHYPO_005273, AHYPO_005291, AHYPO_005359, AHYPO_005363, AHYPO_005557, AHYPO_005563, AHYPO_005866, AHYPO_005921, AHYPO_005968, AHYPO_005983, AHYPO_005996,
AHYPO_006129, AHYPO_006201, AHYPO_006242, AHYPO_006263, AHYPO_006371, AHYPO_006436, AHYPO_006607, AHYPO_006609, AHYPO_006621, AHYPO_006682, AHYPO_006742, AHYPO_006813, AHYPO_006834, AHYPO_006901, AHYPO_006931, AHYPO_007059, AHYPO_007060, AHYPO_007063, AHYPO_007081, AHYPO_007091, AHYPO_007122, AHYPO_007160, AHYPO_007240, AHYPO_007286, AHYPO_007301,
AHYPO_007369, AHYPO_007481, AHYPO_007561, AHYPO_007668, AHYPO_007780, AHYPO_007810, AHYPO_007923, AHYPO_007924, AHYPO_007958, AHYPO_008005, AHYPO_008024, AHYPO_008129, AHYPO_008293, AHYPO_008430, AHYPO_008452, AHYPO_008572, AHYPO_008588, AHYPO_008704, AHYPO_008705, AHYPO_008822, AHYPO_008906, AHYPO_008930, AHYPO_008942, AHYPO_008994, AHYPO_009034,
AHYPO_009132, AHYPO_009255, AHYPO_009306, AHYPO_009327, AHYPO_009335, AHYPO_009427, AHYPO_009482, AHYPO_009498, AHYPO_009560, AHYPO_009585, AHYPO_009622, AHYPO_009657, AHYPO_009858, AHYPO_010043, AHYPO_010097, AHYPO_010111, AHYPO_010137, AHYPO_010160, AHYPO_010218, AHYPO_010240, AHYPO_010447, AHYPO_010615, AHYPO_010651, AHYPO_010680, AHYPO_010870,
AHYPO_010893, AHYPO_010939, AHYPO_010975, AHYPO_011042, AHYPO_011067, AHYPO_011092, AHYPO_011110, AHYPO_011176, AHYPO_011230, AHYPO_011258, AHYPO_011280, AHYPO_011398, AHYPO_011494, AHYPO_011546, AHYPO_011573, AHYPO_011576, AHYPO_011577, AHYPO_011601, AHYPO_011610, AHYPO_011614, AHYPO_011644, AHYPO_011673, AHYPO_011851, AHYPO_011975, AHYPO_011990,
AHYPO_012140, AHYPO_012144, AHYPO_012167, AHYPO_012203, AHYPO_012239, AHYPO_012275, AHYPO_012280, AHYPO_012302, AHYPO_012349, AHYPO_012350, AHYPO_012559, AHYPO_012618, AHYPO_012632, AHYPO_012742, AHYPO_012768, AHYPO_012846, AHYPO_012925, AHYPO_012927, AHYPO_012960, AHYPO_013378, AHYPO_013415, AHYPO_013489, AHYPO_013632, AHYPO_013829, AHYPO_013900,
AHYPO_013968, AHYPO_013969, AHYPO_013990, AHYPO_014057, AHYPO_014095, AHYPO_014099, AHYPO_014119, AHYPO_014251, AHYPO_014343, AHYPO_014428, AHYPO_014438, AHYPO_014453, AHYPO_014464, AHYPO_014467, AHYPO_014527, AHYPO_014663, AHYPO_014701, AHYPO_014715, AHYPO_014739, AHYPO_014749, AHYPO_014751, AHYPO_014814, AHYPO_014846, AHYPO_014855, AHYPO_014858,
AHYPO_014872, AHYPO_014888, AHYPO_014966, AHYPO_014967, AHYPO_015005, AHYPO_015131, AHYPO_015170, AHYPO_015193, AHYPO_015272, AHYPO_015351, AHYPO_015407, AHYPO_015660, AHYPO_015799, AHYPO_015854, AHYPO_015858, AHYPO_016011, AHYPO_016209, AHYPO_016215, AHYPO_016240, AHYPO_016312, AHYPO_016355, AHYPO_016378, AHYPO_016468, AHYPO_016480, AHYPO_016538,
AHYPO_016607, AHYPO_016630, AHYPO_016631, AHYPO_016816, AHYPO_016908, AHYPO_017091, AHYPO_017125, AHYPO_017129, AHYPO_017233, AHYPO_017376, AHYPO_017398, AHYPO_017528, AHYPO_017590, AHYPO_017705, AHYPO_017747, AHYPO_017761, AHYPO_017831, AHYPO_017868, AHYPO_017878, AHYPO_017915, AHYPO_017999, AHYPO_018027, AHYPO_018043, AHYPO_018044, AHYPO_018066,
AHYPO_018202, AHYPO_018216, AHYPO_018353, AHYPO_018434, AHYPO_018445, AHYPO_018708, AHYPO_018713, AHYPO_018728, AHYPO_018768, AHYPO_018778, AHYPO_018818, AHYPO_018856, AHYPO_018919, AHYPO_018942, AHYPO_019004, AHYPO_019010, AHYPO_019051, AHYPO_019082, AHYPO_019149, AHYPO_019152, AHYPO_019237, AHYPO_019266, AHYPO_019287, AHYPO_019408, AHYPO_019484,
AHYPO_019490, AHYPO_019533, AHYPO_019663, AHYPO_019706, AHYPO_019958, AHYPO_019962, AHYPO_020212, AHYPO_020216, AHYPO_020312, AHYPO_020368, AHYPO_020447, AHYPO_020643, AHYPO_020657, AHYPO_020712, AHYPO_020759, AHYPO_020944, AHYPO_021121, AHYPO_021187, AHYPO_021346, AHYPO_021466, AHYPO_021642, AHYPO_021755, AHYPO_021756, AHYPO_021840, AHYPO_021851,
AHYPO_021945, AHYPO_022104, AHYPO_022120, AHYPO_022235, AHYPO_022299, AHYPO_022351, AHYPO_022355, AHYPO_022393, AHYPO_022399, AHYPO_022422, AHYPO_022457, AHYPO_022590, AHYPO_022607, AHYPO_022633, AHYPO_022643, AHYPO_022748, AHYPO_022760, AHYPO_022780, AHYPO_022781, AHYPO_022878, AHYPO_022879
